Organism: Berryella wangjianweii. Proteins placed by automatic annotation (unreviewed entries).

Sub-pathway: alpha-ribazole from 5,6-dimethylbenzimidazole
Step 1 of 2: nicotinate-nucleotide--dimethylbenzimidazole phosphoribosyltransferase (EC 2.4.2.21). Genes: HLV38_01090 (A0A6M8J5X3)
  5,6-dimethylbenzimidazole + nicotinate beta-D-ribonucleotide = alpha-ribazole 5'-phosphate + nicotinate + H(+) [RHEA:11196]

Pathway: alpha-ribazole biosynthesis (nucleoside biosynthesis) in Berryella wangjianweii.
